Glycerophospholipid metabolism in Virgibacillus massiliensis MGYG HGUT 01470 (part 2 of 2)
Subsystem of AGORA2 Virgibacillus massiliensis MGYG HGUT 01470, a genome-scale metabolic model of Virgibacillus massiliensis MGYG HGUT 01470, version 2.01. It holds 169 reactions and 29 genes.

87. anteisoheptadecanoyl-phosphatidylserine decarboxylase, EC 4.1.1.65
   H+ + Phosphatidylserine (14-methyl-hexadecanoyl, anteiso-C17) => CO2 + Phosphatidylethanolamine (14-methyl-hexadecanoyl, anteiso-C17)  (cytosol)

88. isotetradecanoyl-glycerol-3-phosphate O-acyltransferase, EC 2.3.1.15
   Glycerol 3-phosphate + H+ + fa1coa,Iso-C14:0 CoA Isotetradecanoyl-CoA => 1-isotetradecanoyl-sn-glycerol 3-phosphate (12-methyl-tridecanoyl, iso-C14) + CoA  (cytosol)
   Genes: Virgibacillus_massiliensis_MGYG_HGUT_01470__.RAST.CDS.2470 and Virgibacillus_massiliensis_MGYG_HGUT_01470__.RAST.CDS.2204

89. isotetradecanoyl-1-acylglycerol-3-phosphate O-acyltransferase, EC 2.3.1.51
   1-isotetradecanoyl-sn-glycerol 3-phosphate (12-methyl-tridecanoyl, iso-C14) + fa1coa,Iso-C14:0 CoA Isotetradecanoyl-CoA => CoA + H+ + 1,2-diisotetradecanoyl-sn-glycerol 3-phosphate (12-methyl-tridecanoyl, iso-C14)  (cytosol)
   Genes: Virgibacillus_massiliensis_MGYG_HGUT_01470__.RAST.CDS.2094 or Virgibacillus_massiliensis_MGYG_HGUT_01470__.RAST.CDS.2841

90. isotetradecanoyl-phosphatidate cytidylyltransferase, EC 2.7.7.41
   CTP + H+ + 1,2-diisotetradecanoyl-sn-glycerol 3-phosphate (12-methyl-tridecanoyl, iso-C14) => CDP-1,2-diisotetradecanoylglycerol (12-methyl-tridecanoyl, iso-C14) + Diphosphate  (cytosol)
   Genes: Virgibacillus_massiliensis_MGYG_HGUT_01470__.RAST.CDS.2401

91. isotetradecanoyl-CDPdiacylglycerolsn-glycerol-3-phosphate 3-phosphatidyltransferase, EC 2.7.8.5
   CDP-1,2-diisotetradecanoylglycerol (12-methyl-tridecanoyl, iso-C14) + Glycerol 3-phosphate => CMP + H+ + Phosphatidylglycerophosphate (12-methyltridecanoyl, iso-C14)  (cytosol)
   Genes: Virgibacillus_massiliensis_MGYG_HGUT_01470__.RAST.CDS.2364

92. isotetradecanoyl-Phosphatidylglycerophosphate phosphohydrolase, EC 3.1.3.27
   H2O + Phosphatidylglycerophosphate (12-methyltridecanoyl, iso-C14) => Phosphatidylglycerol (12-methyltridecanoyl, iso-C14) + phosphate  (cytosol)
   Genes: Virgibacillus_massiliensis_MGYG_HGUT_01470__.RAST.CDS.3039

93. isopentadecanoyl-glycerol-3-phosphate O-acyltransferase, EC 2.3.1.15
   Glycerol 3-phosphate + H+ + fa3coa,Iso-C15:0 CoA Isopentadecanoyl-CoA => 1-isopentadecanoyl-sn-glycerol 3-phosphate (13-methyl-tetradecanoyl, iso-C15) + CoA  (cytosol)
   Genes: Virgibacillus_massiliensis_MGYG_HGUT_01470__.RAST.CDS.2204 and Virgibacillus_massiliensis_MGYG_HGUT_01470__.RAST.CDS.2470

94. isopentadecanoyl-1-acylglycerol-3-phosphate O-acyltransferase, EC 2.3.1.51
   1-isopentadecanoyl-sn-glycerol 3-phosphate (13-methyl-tetradecanoyl, iso-C15) + fa3coa,Iso-C15:0 CoA Isopentadecanoyl-CoA => CoA + H+ + 1,2-diisopentadecanoyl-sn-glycerol 3-phosphate (13-methyl-tetradecanoyl, iso-C15)  (cytosol)
   Genes: Virgibacillus_massiliensis_MGYG_HGUT_01470__.RAST.CDS.2841 or Virgibacillus_massiliensis_MGYG_HGUT_01470__.RAST.CDS.2094

95. isopentadecanoyl-phosphatidate cytidylyltransferase, EC 2.7.7.41
   CTP + H+ + 1,2-diisopentadecanoyl-sn-glycerol 3-phosphate (13-methyl-tetradecanoyl, iso-C15) => CDP-1,2-diisopentadecanoylglycerol (13-methyl-tetradecanoyl, iso-C15) + Diphosphate  (cytosol)
   Genes: Virgibacillus_massiliensis_MGYG_HGUT_01470__.RAST.CDS.2401

96. isopentadecanoyl-CDPdiacylglycerolsn-glycerol-3-phosphate 3-phosphatidyltransferase, EC 2.7.8.5
   CDP-1,2-diisopentadecanoylglycerol (13-methyl-tetradecanoyl, iso-C15) + Glycerol 3-phosphate => CMP + H+ + Phosphatidylglycerophosphate (13-methyltetradecanoyl, iso-C15)  (cytosol)
   Genes: Virgibacillus_massiliensis_MGYG_HGUT_01470__.RAST.CDS.2364

97. isopentadecanoyl-Phosphatidylglycerophosphate phosphohydrolase, EC 3.1.3.27
   H2O + Phosphatidylglycerophosphate (13-methyltetradecanoyl, iso-C15) => Phosphatidylglycerol (13-methyltetradecanoyl, iso-C15) + phosphate  (cytosol)
   Genes: Virgibacillus_massiliensis_MGYG_HGUT_01470__.RAST.CDS.3039

98. isohexadecanoyl-glycerol-3-phosphate O-acyltransferase, EC 2.3.1.15
   Glycerol 3-phosphate + H+ + fa6coa,Iso-C16:0 CoA Isohexadecanoyl-CoA => 1-isohexadecanoyl-sn-glycerol 3-phosphate (14-methyl-pentadecanoyl, iso-C16) + CoA  (cytosol)
   Genes: Virgibacillus_massiliensis_MGYG_HGUT_01470__.RAST.CDS.2204 and Virgibacillus_massiliensis_MGYG_HGUT_01470__.RAST.CDS.2470

99. isohexadecanoyl-1-acylglycerol-3-phosphate O-acyltransferase, EC 2.3.1.51
   1-isohexadecanoyl-sn-glycerol 3-phosphate (14-methyl-pentadecanoyl, iso-C16) + fa6coa,Iso-C16:0 CoA Isohexadecanoyl-CoA => CoA + H+ + 1,2-diisohexadecanoyl-sn-glycerol 3-phosphate (14-methyl-pentadecanoyl, iso-C16)  (cytosol)
   Genes: Virgibacillus_massiliensis_MGYG_HGUT_01470__.RAST.CDS.2841 or Virgibacillus_massiliensis_MGYG_HGUT_01470__.RAST.CDS.2094

100. isohexadecanoyl-phosphatidate cytidylyltransferase, EC 2.7.7.41
   CTP + H+ + 1,2-diisohexadecanoyl-sn-glycerol 3-phosphate (14-methyl-pentadecanoyl, iso-C16) => CDP-1,2-diisohexadecanoylglycerol (14-methyl-pentadecanoyl, iso-C16) + Diphosphate  (cytosol)
   Genes: Virgibacillus_massiliensis_MGYG_HGUT_01470__.RAST.CDS.2401

101. isohexadecanoyl-CDPdiacylglycerolsn-glycerol-3-phosphate 3-phosphatidyltransferase, EC 2.7.8.5
   CDP-1,2-diisohexadecanoylglycerol (14-methyl-pentadecanoyl, iso-C16) + Glycerol 3-phosphate => CMP + H+ + Phosphatidylglycerophosphate (14-methylpentadecanoyl, iso-C16)  (cytosol)
   Genes: Virgibacillus_massiliensis_MGYG_HGUT_01470__.RAST.CDS.2364

102. isohexadecanoyl-Phosphatidylglycerophosphate phosphohydrolase, EC 3.1.3.27
   H2O + Phosphatidylglycerophosphate (14-methylpentadecanoyl, iso-C16) => Phosphatidylglycerol (14-methylpentadecanoyl, iso-C16) + phosphate  (cytosol)
   Genes: Virgibacillus_massiliensis_MGYG_HGUT_01470__.RAST.CDS.3039

103. isoheptadecanoyl-glycerol-3-phosphate O-acyltransferase, EC 2.3.1.15
   Glycerol 3-phosphate + fa11coa, Iso-C17:0 CoA Isoheptadecanoyl-CoA => 1-isoheptadecanoyl-sn-glycerol 3-phosphate (15-methyl-hexadecanoyl, iso-C17) + CoA  (cytosol)
   Genes: Virgibacillus_massiliensis_MGYG_HGUT_01470__.RAST.CDS.2204 and Virgibacillus_massiliensis_MGYG_HGUT_01470__.RAST.CDS.2470

104. isoheptadecanoyl-1-acylglycerol-3-phosphate O-acyltransferase, EC 2.3.1.51
   1-isoheptadecanoyl-sn-glycerol 3-phosphate (15-methyl-hexadecanoyl, iso-C17) + fa11coa, Iso-C17:0 CoA Isoheptadecanoyl-CoA => CoA + 1,2-diisoheptadecanoyl-sn-glycerol 3-phosphate (15-methyl-hexadecanoyl, iso-C17)  (cytosol)
   Genes: Virgibacillus_massiliensis_MGYG_HGUT_01470__.RAST.CDS.2841 or Virgibacillus_massiliensis_MGYG_HGUT_01470__.RAST.CDS.2094

105. isoheptadecanoyl-phosphatidate cytidylyltransferase, EC 2.7.7.41
   CTP + H+ + 1,2-diisoheptadecanoyl-sn-glycerol 3-phosphate (15-methyl-hexadecanoyl, iso-C17) => CDP-1,2-diisoheptadecanoylglycerol (15-methyl-hexadecanoyl, iso-C17) + Diphosphate  (cytosol)
   Genes: Virgibacillus_massiliensis_MGYG_HGUT_01470__.RAST.CDS.2401

106. isoheptadecanoyl-CDPdiacylglycerolsn-glycerol-3-phosphate 3-phosphatidyltransferase, EC 2.7.8.5
   CDP-1,2-diisoheptadecanoylglycerol (15-methyl-hexadecanoyl, iso-C17) + Glycerol 3-phosphate => CMP + H+ + Phosphatidylglycerophosphate (15-methyl-hexadecanoyl, iso-C17)  (cytosol)
   Genes: Virgibacillus_massiliensis_MGYG_HGUT_01470__.RAST.CDS.2364

107. isoheptadecanoyl-Phosphatidylglycerophosphate phosphohydrolase, EC 3.1.3.27
   H2O + Phosphatidylglycerophosphate (15-methyl-hexadecanoyl, iso-C17) => Phosphatidylglycerol (15-methyl-hexadecanoyl, iso-C17) + phosphate  (cytosol)
   Genes: Virgibacillus_massiliensis_MGYG_HGUT_01470__.RAST.CDS.3039

108. isoheptadecanoyl-CDPdiacylglycerol-serine O-phosphatidyltransferase, EC 2.7.8.8
   CDP-1,2-diisoheptadecanoylglycerol (15-methyl-hexadecanoyl, iso-C17) + L-serine => CMP + H+ + Phosphatidylserine (15-methyl-hexadecanoyl, iso-C17)  (cytosol)

109. isoheptadecanoyl-phosphatidylserine decarboxylase, EC 4.1.1.65
   H+ + Phosphatidylserine (15-methyl-hexadecanoyl, iso-C17) => CO2 + Phosphatidylethanolamine (15-methyl-hexadecanoyl, iso-C17)  (cytosol)

110. glycerol-3-phosphate cytidylyltransferase, EC 2.7.7.39
   CTP + Glycerol 3-phosphate + H+ => CDPglycerol + Diphosphate  (cytosol)
   Genes: Virgibacillus_massiliensis_MGYG_HGUT_01470__.RAST.CDS.629 or Virgibacillus_massiliensis_MGYG_HGUT_01470__.RAST.CDS.643

111. glycerol-3-phosphate dehydrogenase (NADP), EC 1.1.1.94
   Glycerol 3-phosphate + NADP+ => Dihydroxyacetone phosphate + H+ + NADPH  (cytosol)
   Genes: Virgibacillus_massiliensis_MGYG_HGUT_01470__.RAST.CDS.2100

112. glycerol-3-phosphate dehydrogenase (ubiquinone-8), EC 1.1.99.5
   Glycerol 3-phosphate + Ubiquinone-8 => Dihydroxyacetone phosphate + Ubiquinol-8  (cytosol)
   Genes: Virgibacillus_massiliensis_MGYG_HGUT_01470__.RAST.CDS.1343

113. glycerol-3-phosphate dehydrogenase (menaquinone-8), EC 1.1.99.5
   Glycerol 3-phosphate + Menaquinone 8 => Dihydroxyacetone phosphate + Menaquinol 8  (cytosol)
   Genes: Virgibacillus_massiliensis_MGYG_HGUT_01470__.RAST.CDS.1343

114. glycerol-3-phosphate dehydrogenase (demethylmenaquinone-8), EC 1.1.99.5
   2-Demethylmenaquinone 8 + Glycerol 3-phosphate => 2-Demethylmenaquinol 8 + Dihydroxyacetone phosphate  (cytosol)
   Genes: Virgibacillus_massiliensis_MGYG_HGUT_01470__.RAST.CDS.1343

115. glycerol 3 phosphate dehydrogenase FAD irreversible
   FAD + Glycerol 3-phosphate => Dihydroxyacetone phosphate + FADH2  (cytosol)
   Genes: Virgibacillus_massiliensis_MGYG_HGUT_01470__.RAST.CDS.1343

116. anteisopentadecanoyl-UDP-glucosyltransferase (monoglucosyl)
   1,2-Dianteisopentadecanoyl-sn-glycerol + UDPglucose <=> H+ + Monoglucosyl-1,2 dianteisopentadecanoylglycerol + UDP  (cytosol)
   Genes: Virgibacillus_massiliensis_MGYG_HGUT_01470__.RAST.CDS.1327

117. anteisopentadecanoyl-UDP-glucosyltransferase (diglucosyl)
   Monoglucosyl-1,2 dianteisopentadecanoylglycerol + UDPglucose <=> Diglucosyl-1,2 dianteisopentadecanoylglycerol + H+ + UDP  (cytosol)
   Genes: Virgibacillus_massiliensis_MGYG_HGUT_01470__.RAST.CDS.1327

118. apolipoprotein N acyl transferase, EC 2.3.1.-
   Acetyl-CoA + H2O + 2,3,4,5-Tetrahydrodipicolinate <=> N Acetyl L 2 amino 6 oxopimelate + CoA  (cytosol)
   Genes: Virgibacillus_massiliensis_MGYG_HGUT_01470__.RAST.CDS.2596

119. diacylglycerol kinase (n-C12:0), EC 2.7.1.107
   1,2-Diacyl-sn-glycerol (didodecanoyl, n-C12:0) + ATP => ADP + H+ + 1,2-didodecanoyl-sn-glycerol 3-phosphate  (cytosol)
   Genes: Virgibacillus_massiliensis_MGYG_HGUT_01470__.RAST.CDS.1928

120. diacylglycerol kinase (n-C14:0), EC 2.7.1.107
   1,2-Diacyl-sn-glycerol (ditetradecanoyl, n-C14:0) + ATP => ADP + H+ + 1,2-ditetradecanoyl-sn-glycerol 3-phosphate  (cytosol)
   Genes: Virgibacillus_massiliensis_MGYG_HGUT_01470__.RAST.CDS.1928

121. diacylglycerol kinase (n-C14:1), EC 2.7.1.107
   1,2-Diacyl-sn-glycerol (ditetradec-7-enoyl, n-C14:1) + ATP => ADP + H+ + 1,2-ditetradec-7-enoyl-sn-glycerol 3-phosphate  (cytosol)
   Genes: Virgibacillus_massiliensis_MGYG_HGUT_01470__.RAST.CDS.1928

122. diacylglycerol kinase (n-C16:0), EC 2.7.1.107
   1,2-Diacyl-sn-glycerol (dihexadecanoyl, n-C16:0) + ATP => ADP + H+ + 1,2-dihexadecanoyl-sn-glycerol 3-phosphate  (cytosol)
   Genes: Virgibacillus_massiliensis_MGYG_HGUT_01470__.RAST.CDS.1928

123. diacylglycerol kinase (n-C16:1), EC 2.7.1.107
   1,2-Diacyl-sn-glycerol (dihexadec-9-enoyl, n-C16:1) + ATP => ADP + H+ + 1,2-dihexadec-9-enoyl-sn-glycerol 3-phosphate  (cytosol)
   Genes: Virgibacillus_massiliensis_MGYG_HGUT_01470__.RAST.CDS.1928

124. diacylglycerol kinase (n-C18:0), EC 2.7.1.107
   1,2-Diacyl-sn-glycerol (dioctadecanoyl, n-C18:0) + ATP => ADP + H+ + 1,2-dioctadecanoyl-sn-glycerol 3-phosphate  (cytosol)
   Genes: Virgibacillus_massiliensis_MGYG_HGUT_01470__.RAST.CDS.1928

125. diacylglycerol kinase (n-C18:1), EC 2.7.1.107
   1,2-Diacyl-sn-glycerol (dioctadec-11-enoyl, n-C18:1) + ATP => ADP + H+ + 1,2-dioctadec-11-enoyl-sn-glycerol 3-phosphate  (cytosol)
   Genes: Virgibacillus_massiliensis_MGYG_HGUT_01470__.RAST.CDS.1928

126. Glycerophosphodiester Phosphodiesterase (Glycerophosphocholine), EC 3.1.4.2, 3.1.4.46
   sn-Glycero-3-phosphocholine + H2O => Choline + Glycerol 3-phosphate + H+  (cytosol)
   Genes: Virgibacillus_massiliensis_MGYG_HGUT_01470__.RAST.CDS.650 or Virgibacillus_massiliensis_MGYG_HGUT_01470__.RAST.CDS.3006 or Virgibacillus_massiliensis_MGYG_HGUT_01470__.RAST.CDS.630 or Virgibacillus_massiliensis_MGYG_HGUT_01470__.RAST.CDS.2036

127. anteisoheptadecanoyl-Diacylglycerol kinase, EC 2.7.1.107
   1,2-Dianteisoheptadecanoyl-sn-glycerol + ATP => ADP + H+ + 1,2-dianteisoheptadecanoyl-sn-glycerol 3-phosphate (14-methyl-hexadecanoyl, anteiso-C17)  (cytosol)
   Genes: Virgibacillus_massiliensis_MGYG_HGUT_01470__.RAST.CDS.1928

128. anteisopentadecanoyl-Diacylglycerol kinase, EC 2.7.1.107
   1,2-Dianteisopentadecanoyl-sn-glycerol + ATP => ADP + H+ + 1,2-dianteisopentadecanoyl-sn-glycerol 3-phosphate (12-methyl-tetradecanoyl, anteiso-C15)  (cytosol)
   Genes: Virgibacillus_massiliensis_MGYG_HGUT_01470__.RAST.CDS.1928

129. isoheptadecanoyl-Diacylglycerol kinase, EC 2.7.1.107
   1,2-Diisoheptadecanoyl-sn-glycerol + ATP => ADP + H+ + 1,2-diisoheptadecanoyl-sn-glycerol 3-phosphate (15-methyl-hexadecanoyl, iso-C17)  (cytosol)
   Genes: Virgibacillus_massiliensis_MGYG_HGUT_01470__.RAST.CDS.1928

130. isohexadecanoyl-Diacylglycerol kinase, EC 2.7.1.107
   1,2-Diisohexadecanoyl-sn-glycerol + ATP => ADP + H+ + 1,2-diisohexadecanoyl-sn-glycerol 3-phosphate (14-methyl-pentadecanoyl, iso-C16)  (cytosol)
   Genes: Virgibacillus_massiliensis_MGYG_HGUT_01470__.RAST.CDS.1928

131. isopentadecanoyl-Diacylglycerol kinase, EC 2.7.1.107
   1,2-Diisopentadecanoyl-sn-glycerol + ATP => ADP + H+ + 1,2-diisopentadecanoyl-sn-glycerol 3-phosphate (13-methyl-tetradecanoyl, iso-C15)  (cytosol)
   Genes: Virgibacillus_massiliensis_MGYG_HGUT_01470__.RAST.CDS.1928

132. isotetradecanoyl-Diacylglycerol kinase, EC 2.7.1.107
   1,2-Diisotetradecanoyl-sn-glycerol + ATP => ADP + H+ + 1,2-diisotetradecanoyl-sn-glycerol 3-phosphate (12-methyl-tridecanoyl, iso-C14)  (cytosol)
   Genes: Virgibacillus_massiliensis_MGYG_HGUT_01470__.RAST.CDS.1928

133. Lysophospholipase L1 (2-acylglycerophosphoethanolamine, n-C12:0), EC 3.1.1.5
   1-Acyl-sn-glycero-3-phosphoethanolamine (n-C12:0) + H2O => laurate + sn-Glycero-3-phosphoethanolamine + H+  (cytosol)
   Genes: Virgibacillus_massiliensis_MGYG_HGUT_01470__.RAST.CDS.1400

134. Glycerophosphodiester phosphodiesterase (Glycerophosphoethanolamine), EC 3.1.4.46
   sn-Glycero-3-phosphoethanolamine + H2O => Ethanolamine + Glycerol 3-phosphate + H+  (cytosol)
   Genes: Virgibacillus_massiliensis_MGYG_HGUT_01470__.RAST.CDS.2036 or Virgibacillus_massiliensis_MGYG_HGUT_01470__.RAST.CDS.3006 or Virgibacillus_massiliensis_MGYG_HGUT_01470__.RAST.CDS.630 or Virgibacillus_massiliensis_MGYG_HGUT_01470__.RAST.CDS.650

135. Lysophospholipase L1 (2-acylglycerophosphoethanolamine, n-C14:0), EC 3.1.1.5
   1-Acyl-sn-glycero-3-phosphoethanolamine (n-C14:0) + H2O => sn-Glycero-3-phosphoethanolamine + H+ + tetradecanoate (n-C14:0)  (cytosol)
   Genes: Virgibacillus_massiliensis_MGYG_HGUT_01470__.RAST.CDS.1400

136. Lysophospholipase L1 (2-acylglycerophosphoethanolamine, n-C14:1), EC 3.1.1.5
   1-Acyl-sn-glycero-3-phosphoethanolamine (n-C14:1) + H2O => sn-Glycero-3-phosphoethanolamine + H+ + tetradecenoate (n-C14:1)  (cytosol)
   Genes: Virgibacillus_massiliensis_MGYG_HGUT_01470__.RAST.CDS.1400

137. Lysophospholipase L1 (2-acylglycerophosphoethanolamine, n-C16:0), EC 3.1.1.5
   1-Acyl-sn-glycero-3-phosphoethanolamine (n-C16:0) + H2O => sn-Glycero-3-phosphoethanolamine + H+ + Hexadecanoate (n-C16:0)  (cytosol)
   Genes: Virgibacillus_massiliensis_MGYG_HGUT_01470__.RAST.CDS.1400

138. Lysophospholipase L1 (2-acylglycerophosphoethanolamine, n-C16:1), EC 3.1.1.5
   1-Acyl-sn-glycero-3-phosphoethanolamine (n-C16:1) + H2O => sn-Glycero-3-phosphoethanolamine + H+ + Hexadecenoate (n-C16:1)  (cytosol)
   Genes: Virgibacillus_massiliensis_MGYG_HGUT_01470__.RAST.CDS.1400

139. Lysophospholipase L1 (2-acylglycerophosphoethanolamine, n-C18:0), EC 3.1.1.5
   1-Acyl-sn-glycero-3-phosphoethanolamine (n-C18:0) + H2O => sn-Glycero-3-phosphoethanolamine + H+ + octadecanoate (n-C18:0)  (cytosol)
   Genes: Virgibacillus_massiliensis_MGYG_HGUT_01470__.RAST.CDS.1400

140. Lysophospholipase L1 (2-acylglycerophosphoethanolamine, n-C18:1), EC 3.1.1.5
   1-Acyl-sn-glycero-3-phosphoethanolamine (n-C18:1) + H2O => sn-Glycero-3-phosphoethanolamine + H+ + octadecenoate (n-C18:1)  (cytosol)
   Genes: Virgibacillus_massiliensis_MGYG_HGUT_01470__.RAST.CDS.1400

141. Lysophospholipase L1 (2-acylglycerophosphoglycerol, n-C12:0), EC 3.1.1.5
   1-Acyl-sn-glycero-3-phosphoglycerol (n-C12:0) + H2O => laurate + Glycerophosphoglycerol + H+  (cytosol)
   Genes: Virgibacillus_massiliensis_MGYG_HGUT_01470__.RAST.CDS.1400

142. Glycerophosphodiester phosphodiesterase (Glycerophosphoglycerol), EC 3.1.4.46
   Glycerophosphoglycerol + H2O => Glycerol 3-phosphate + Glycerol + H+  (cytosol)
   Genes: Virgibacillus_massiliensis_MGYG_HGUT_01470__.RAST.CDS.650 or Virgibacillus_massiliensis_MGYG_HGUT_01470__.RAST.CDS.2036 or Virgibacillus_massiliensis_MGYG_HGUT_01470__.RAST.CDS.630 or Virgibacillus_massiliensis_MGYG_HGUT_01470__.RAST.CDS.3006

143. Lysophospholipase L1 (2-acylglycerophosphoglycerol, n-C14:0), EC 3.1.1.5
   1-Acyl-sn-glycero-3-phosphoglycerol (n-C14:0) + H2O => Glycerophosphoglycerol + H+ + tetradecanoate (n-C14:0)  (cytosol)
   Genes: Virgibacillus_massiliensis_MGYG_HGUT_01470__.RAST.CDS.1400

144. Lysophospholipase L1 (2-acylglycerophosphoglycerol, n-C14:1), EC 3.1.1.5
   1-Acyl-sn-glycero-3-phosphoglycerol (n-C14:1) + H2O => Glycerophosphoglycerol + H+ + tetradecenoate (n-C14:1)  (cytosol)
   Genes: Virgibacillus_massiliensis_MGYG_HGUT_01470__.RAST.CDS.1400

145. Lysophospholipase L1 (2-acylglycerophosphoglycerol, n-C16:0), EC 3.1.1.5
   1-Acyl-sn-glycero-3-phosphoglycerol (n-C16:0) + H2O => Glycerophosphoglycerol + H+ + Hexadecanoate (n-C16:0)  (cytosol)
   Genes: Virgibacillus_massiliensis_MGYG_HGUT_01470__.RAST.CDS.1400

146. Lysophospholipase L1 (2-acylglycerophosphoglycerol, n-C16:1), EC 3.1.1.5
   1-Acyl-sn-glycero-3-phosphoglycerol (n-C16:1) + H2O => Glycerophosphoglycerol + H+ + Hexadecenoate (n-C16:1)  (cytosol)
   Genes: Virgibacillus_massiliensis_MGYG_HGUT_01470__.RAST.CDS.1400

147. Lysophospholipase L1 (2-acylglycerophosphoglycerol, n-C18:0), EC 3.1.1.5
   1-Acyl-sn-glycero-3-phosphoglycerol (n-C18:0) + H2O => Glycerophosphoglycerol + H+ + octadecanoate (n-C18:0)  (cytosol)
   Genes: Virgibacillus_massiliensis_MGYG_HGUT_01470__.RAST.CDS.1400

148. Lysophospholipase L1 (2-acylglycerophosphoglycerol, n-C18:1), EC 3.1.1.5
   1-Acyl-sn-glycero-3-phosphoglycerol (n-C18:1) + H2O => Glycerophosphoglycerol + H+ + octadecenoate (n-C18:1)  (cytosol)
   Genes: Virgibacillus_massiliensis_MGYG_HGUT_01470__.RAST.CDS.1400

149. Lysophospholipase L2 (2-acylglycerophosphotidate, n-C12:0), EC 3.1.1.5
   2-dodecanoyl-sn-glycerol 3-phosphate + H2O => laurate + Glycerol 3-phosphate + 2 H+  (cytosol)
   Genes: Virgibacillus_massiliensis_MGYG_HGUT_01470__.RAST.CDS.1400

150. Lysophospholipase L2 (2-acylglycerophosphotidate, n-C14:0), EC 3.1.1.5
   2-tetradecanoyl-sn-glycerol 3-phosphate + H2O => Glycerol 3-phosphate + 2 H+ + tetradecanoate (n-C14:0)  (cytosol)
   Genes: Virgibacillus_massiliensis_MGYG_HGUT_01470__.RAST.CDS.1400

151. Lysophospholipase L2 (2-acylglycerophosphotidate, n-C14:1), EC 3.1.1.5
   2-tetradec-7-enoyl-sn-glycerol 3-phosphate + H2O => Glycerol 3-phosphate + 2 H+ + tetradecenoate (n-C14:1)  (cytosol)
   Genes: Virgibacillus_massiliensis_MGYG_HGUT_01470__.RAST.CDS.1400

152. Lysophospholipase L2 (2-acylglycerophosphotidate, n-C16:0), EC 3.1.1.5
   2-hexadecanoyl-sn-glycerol 3-phosphate + H2O => Glycerol 3-phosphate + 2 H+ + Hexadecanoate (n-C16:0)  (cytosol)
   Genes: Virgibacillus_massiliensis_MGYG_HGUT_01470__.RAST.CDS.1400

153. Lysophospholipase L2 (2-acylglycerophosphotidate, n-C16:1), EC 3.1.1.5
   2-hexadec-9-enoyl-sn-glycerol 3-phosphate + H2O => Glycerol 3-phosphate + 2 H+ + Hexadecenoate (n-C16:1)  (cytosol)
   Genes: Virgibacillus_massiliensis_MGYG_HGUT_01470__.RAST.CDS.1400

154. Lysophospholipase L2 (2-acylglycerophosphotidate, n-C18:0), EC 3.1.1.5
   2-octadecanoyl-sn-glycerol 3-phosphate + H2O => Glycerol 3-phosphate + 2 H+ + octadecanoate (n-C18:0)  (cytosol)
   Genes: Virgibacillus_massiliensis_MGYG_HGUT_01470__.RAST.CDS.1400

155. Lysophospholipase L2 (2-acylglycerophosphotidate, n-C18:1), EC 3.1.1.5
   2-octadec-11-enoyl-sn-glycerol 3-phosphate + H2O => Glycerol 3-phosphate + 2 H+ + octadecenoate (n-C18:1)  (cytosol)
   Genes: Virgibacillus_massiliensis_MGYG_HGUT_01470__.RAST.CDS.1400

156. Lysophospholipase L2 (2-acylglycerophosphoethanolamine, n-C12:0), EC 3.1.1.5
   2-Acyl-sn-glycero-3-phosphoethanolamine (n-C12:0) + H2O => laurate + sn-Glycero-3-phosphoethanolamine + H+  (cytosol)
   Genes: Virgibacillus_massiliensis_MGYG_HGUT_01470__.RAST.CDS.1400

157. Lysophospholipase L2 (2-acylglycerophosphoethanolamine, n-C14:0), EC 3.1.1.5
   2-Acyl-sn-glycero-3-phosphoethanolamine (n-C14:0) + H2O => sn-Glycero-3-phosphoethanolamine + H+ + tetradecanoate (n-C14:0)  (cytosol)
   Genes: Virgibacillus_massiliensis_MGYG_HGUT_01470__.RAST.CDS.1400

158. Lysophospholipase L2 (2-acylglycerophosphoethanolamine, n-C14:1), EC 3.1.1.5
   2-Acyl-sn-glycero-3-phosphoethanolamine (n-C14:1) + H2O => sn-Glycero-3-phosphoethanolamine + H+ + tetradecenoate (n-C14:1)  (cytosol)
   Genes: Virgibacillus_massiliensis_MGYG_HGUT_01470__.RAST.CDS.1400

159. Lysophospholipase L2 (2-acylglycerophosphoethanolamine, n-C16:0), EC 3.1.1.5
   2-Acyl-sn-glycero-3-phosphoethanolamine (n-C16:0) + H2O => sn-Glycero-3-phosphoethanolamine + H+ + Hexadecanoate (n-C16:0)  (cytosol)
   Genes: Virgibacillus_massiliensis_MGYG_HGUT_01470__.RAST.CDS.1400

160. Lysophospholipase L2 (2-acylglycerophosphoethanolamine, n-C16:1), EC 3.1.1.5
   2-Acyl-sn-glycero-3-phosphoethanolamine (n-C16:1) + H2O => sn-Glycero-3-phosphoethanolamine + H+ + Hexadecenoate (n-C16:1)  (cytosol)
   Genes: Virgibacillus_massiliensis_MGYG_HGUT_01470__.RAST.CDS.1400

161. Lysophospholipase L2 (2-acylglycerophosphoethanolamine, n-C18:0), EC 3.1.1.5
   2-Acyl-sn-glycero-3-phosphoethanolamine (n-C18:0) + H2O => sn-Glycero-3-phosphoethanolamine + H+ + octadecanoate (n-C18:0)  (cytosol)
   Genes: Virgibacillus_massiliensis_MGYG_HGUT_01470__.RAST.CDS.1400

162. Lysophospholipase L2 (2-acylglycerophosphoethanolamine, n-C18:1), EC 3.1.1.5
   2-Acyl-sn-glycero-3-phosphoethanolamine (n-C18:1) + H2O => sn-Glycero-3-phosphoethanolamine + H+ + octadecenoate (n-C18:1)  (cytosol)
   Genes: Virgibacillus_massiliensis_MGYG_HGUT_01470__.RAST.CDS.1400

163. Lysophospholipase L2 (2-acylglycerophosphoglycerol, n-C12:0), EC 3.1.1.5
   2-Acyl-sn-glycero-3-phosphoglycerol (n-C12:0) + H2O => laurate + Glycerophosphoglycerol + H+  (cytosol)
   Genes: Virgibacillus_massiliensis_MGYG_HGUT_01470__.RAST.CDS.1400

164. Lysophospholipase L2 (2-acylglycerophosphoglycerol, n-C14:0), EC 3.1.1.5
   2-Acyl-sn-glycero-3-phosphoglycerol (n-C14:0) + H2O => Glycerophosphoglycerol + H+ + tetradecanoate (n-C14:0)  (cytosol)
   Genes: Virgibacillus_massiliensis_MGYG_HGUT_01470__.RAST.CDS.1400

165. Lysophospholipase L2 (2-acylglycerophosphoglycerol, n-C14:1), EC 3.1.1.5
   2-Acyl-sn-glycero-3-phosphoglycerol (n-C14:1) + H2O => Glycerophosphoglycerol + H+ + tetradecenoate (n-C14:1)  (cytosol)
   Genes: Virgibacillus_massiliensis_MGYG_HGUT_01470__.RAST.CDS.1400

166. Lysophospholipase L2 (2-acylglycerophosphoglycerol, n-C16:0), EC 3.1.1.5
   2-Acyl-sn-glycero-3-phosphoglycerol (n-C16:0) + H2O => Glycerophosphoglycerol + H+ + Hexadecanoate (n-C16:0)  (cytosol)
   Genes: Virgibacillus_massiliensis_MGYG_HGUT_01470__.RAST.CDS.1400

167. Lysophospholipase L2 (2-acylglycerophosphoglycerol, n-C16:1), EC 3.1.1.5
   2-Acyl-sn-glycero-3-phosphoglycerol (n-C16:1) + H2O => Glycerophosphoglycerol + H+ + Hexadecenoate (n-C16:1)  (cytosol)
   Genes: Virgibacillus_massiliensis_MGYG_HGUT_01470__.RAST.CDS.1400

168. Lysophospholipase L2 (2-acylglycerophosphoglycerol, n-C18:0), EC 3.1.1.5
   2-Acyl-sn-glycero-3-phosphoglycerol (n-C18:0) + H2O => Glycerophosphoglycerol + H+ + octadecanoate (n-C18:0)  (cytosol)
   Genes: Virgibacillus_massiliensis_MGYG_HGUT_01470__.RAST.CDS.1400

169. Lysophospholipase L2 (2-acylglycerophosphoglycerol, n-C18:1), EC 3.1.1.5
   2-Acyl-sn-glycero-3-phosphoglycerol (n-C18:1) + H2O => Glycerophosphoglycerol + H+ + octadecenoate (n-C18:1)  (cytosol)
   Genes: Virgibacillus_massiliensis_MGYG_HGUT_01470__.RAST.CDS.1400